A KEGG organism pathway
Organism: Shewanella psychrotolerans (Prokaryotes > Bacteria > other Gammaproteobacteria > Shewanella)
Projected from a reference pathway through KEGG orthologs, so not all of it need apply to this organism.
Only part of this genome's gene assignments is listed here.

[Reaction sequence 1 (genes listed for only part of it)]
1. L-Glutamate => N-Acetyl-L-glutamate. Acetyl-CoA + L-Glutamate <=> CoA + N-Acetyl-L-glutamate (R00259, EC 2.3.1.1). Catalysed by amino-acid N-acetyltransferase: argA (K0I62_01835).
2. N-Acetyl-L-glutamate => N-Acetyl-L-glutamate 5-phosphate. ATP + N-Acetyl-L-glutamate <=> ADP + N-Acetyl-L-glutamate 5-phosphate (R02649, EC 2.7.2.8). Catalysed by acetylglutamate kinase: argB (K0I62_00990).
3. N-Acetyl-L-glutamate 5-phosphate => N-Acetyl-L-glutamate 5-semialdehyde. N-Acetyl-L-glutamate 5-semialdehyde + Orthophosphate + NADP+ <=> N-Acetyl-L-glutamate 5-phosphate + NADPH + H+ (R03443, EC 1.2.1.38). Catalysed by N-acetyl-gamma-glutamyl-phosphate reductase: argC (K0I62_00985).
4. N-Acetyl-L-glutamate 5-semialdehyde => N-Acetylornithine. N-Acetylornithine + 2-Oxoglutarate <=> N-Acetyl-L-glutamate 5-semialdehyde + L-Glutamate (R02283, EC 2.6.1.11). Catalysed by acetylornithine/N-succinyldiaminopimelate aminotransferase: K0I62_02865.
5. N-Acetylornithine => L-Ornithine. Reaction R00669 or R02282.

[Reaction sequence 2 (genes listed for only part of it)]
1. Ammonia => L-Glutamine. ATP + L-Glutamate + Ammonia <=> ADP + Orthophosphate + L-Glutamine (R00253, EC 6.3.1.2). Catalysed by glutamine synthetase: glnA (K0I62_01280), K0I62_15155.
2. L-Glutamine => Carbamoyl phosphate. 2 ATP + L-Glutamine + HCO3- + H2O <=> 2 ADP + Orthophosphate + L-Glutamate + Carbamoyl phosphate (R00575, EC 6.3.5.5). Catalysed by carbamoyl-phosphate synthase large subunit: carB (K0I62_14015); carbamoyl-phosphate synthase small subunit: carA (K0I62_14020).
3. Carbamoyl phosphate => L-Citrulline. Reaction R01398.
4. L-Citrulline => N-(L-Arginino)succinate. Reaction R01954.
5. N-(L-Arginino)succinate => L-Arginine. N-(L-Arginino)succinate <=> Fumarate + L-Arginine (R01086, EC 4.3.2.1). Catalysed by argininosuccinate lyase: argH (K0I62_01005).
6. L-Arginine => CO2 + Ammonia. Reaction R13308.

[Further reactions]
* L-Glutamine => Ammonia. L-Glutamine + H2O <=> L-Glutamate + Ammonia (R00256, EC 3.5.1.2, 6.3.5.5). Catalysed by glutaminase: glsB (K0I62_14400); carbamoyl-phosphate synthase large subunit: carB; carbamoyl-phosphate synthase small subunit: carA.
* 2-Oxoglutarate => L-Glutamate. L-Alanine + 2-Oxoglutarate <=> Pyruvate + L-Glutamate (R00258, EC 2.6.1.2). Catalysed by alanine-synthesizing transaminase: K0I62_10130.
* 2-Oxoglutarate => L-Glutamate. L-Aspartate + 2-Oxoglutarate <=> Oxaloacetate + L-Glutamate (R00355, EC 2.6.1.1). Catalysed by aspartate aminotransferase: K0I62_09910.

Name of this pathway: Arginine biosynthesis - Shewanella psychrotolerans
KEGG pathway spsj00220
Class: Metabolism > Amino acid metabolism
